# Ubiquitin mediated proteolysis - Sinocyclocheilus grahami (golden-line barbel)
KEGG pathway sgh04120
Organism: Sinocyclocheilus grahami (golden-line barbel) (Eukaryotes > Animals > Fishes > Cypriniformes)
The steps and any description are KEGG's general ones. This genome's genes are matched to them by orthology.
Class: Genetic Information Processing > Folding, sorting and degradation

[Genes]
- 107584539: ubiquitin-conjugating enzyme E2 R2-like [K02207; EC 2.3.2.23]
- cdc34a (107586408): ubiquitin-conjugating enzyme E2 R1-like [K02207; EC 2.3.2.23]
- 107593326: ubiquitin-conjugating enzyme E2 R2-like [K02207; EC 2.3.2.23]
- cdc34b (107599256): ubiquitin-conjugating enzyme E2 R2-like [K02207; EC 2.3.2.23]
- ube2r2 (107600924): ubiquitin-conjugating enzyme E2 R2 [K02207; EC 2.3.2.23]
- 107564731: ubiquitin-like [K02927]
- 107567735: ubiquitin-40S ribosomal protein S27a [K02977]
- 107579327: ubiquitin-40S ribosomal protein S27a [K02977]
- 107579955: ubiquitin-40S ribosomal protein S27a-like [K02977]
- skp1 (107603266): S-phase kinase-associated protein 1 isoform X1 [K03094]
- 107562521: TNF receptor-associated factor 6-like [K03175; EC 2.3.2.27]
- traf6 (107596425): TNF receptor-associated factor 6 isoform X1 [K03175; EC 2.3.2.27]
- 107596428: TNF receptor-associated factor 6-like [K03175; EC 2.3.2.27]
- 107565837: ubiquitin-like modifier-activating enzyme 1 [K03178; EC 6.2.1.45]
- uba1 (107593395): ubiquitin-like modifier-activating enzyme 1 [K03178; EC 6.2.1.45]
- uba7 (107595442): ubiquitin-like modifier-activating enzyme 1 [K03178; EC 6.2.1.45]
- 107549182: cullin-1-like [K03347]
- cul1b (107595130): cullin-1-like [K03347]
- 107599244: cullin-1 [K03347]
- cul1a (107600214): cullin-1-like [K03347]
- anapc1 (107585448): anaphase-promoting complex subunit 1 [K03348]
- 107597675: LOW QUALITY PROTEIN: anaphase-promoting complex subunit 1-like [K03348]
- 107559737: anaphase-promoting complex subunit 2-like isoform X1 [K03349]
- 107595991: anaphase-promoting complex subunit 2-like [K03349]
- 107582914: cell division cycle protein 27 homolog [K03350]
- cdc27 (107585064): cell division cycle protein 27 homolog [K03350]
- 107597467: anaphase-promoting complex subunit 4-like [K03351]
- anapc4 (107601943): anaphase-promoting complex subunit 4 isoform X1 [K03351]
- 107550976: anaphase-promoting complex subunit 5-like [K03352]
- anapc5 (107554424): anaphase-promoting complex subunit 5 [K03352]
- 107566004: anaphase-promoting complex subunit 5-like [K03352]
- 107595809: cell division cycle protein 16 homolog [K03353]
- 107597489: cell division cycle protein 16 homolog isoform X1 [K03353]
- 107557187: anaphase-promoting complex subunit 7-like [K03354]
- anapc7 (107598976): anaphase-promoting complex subunit 7 [K03354]
- 107571608: LOW QUALITY PROTEIN: cell division cycle protein 23 homolog [K03355]
- 107603212: cell division cycle protein 23 homolog [K03355]
- anapc10 (107550153): anaphase-promoting complex subunit 10 [K03357]
- 107564421: anaphase-promoting complex subunit 10-like [K03357]
- 107553313: anaphase-promoting complex subunit 11-like isoform X1 [K03358]
- anapc11 (107591942): anaphase-promoting complex subunit 11 isoform X1 [K03358]
- 107566898: anaphase-promoting complex subunit CDC26-like [K03359]
- 107603191: anaphase-promoting complex subunit CDC26 [K03359]
- 107552016: beta-TrCP-like [K03362]
- fbxw11b (107586136): F-box/WD repeat-containing protein 11 [K03362]
- fbxw11a (107588312): F-box/WD repeat-containing protein 11 [K03362]
- cdc20 (107553255): cell division cycle protein 20 homolog [K03363]
- 107563294: cell division cycle protein 20 homolog [K03363]
- 107549000: fizzy-related protein homolog [K03364]
- 107560766: LOW QUALITY PROTEIN: fizzy-related protein homolog [K03364]
- fzr1a (107585886): fizzy-related protein homolog [K03364]
- fzr1b (107593790): fizzy-related protein homolog [K03364]
- 107580054: RING-box protein 1 [K03868; EC 2.3.2.32]
- rbx1 (107602336): E3 ubiquitin-protein ligase RBX1 [K03868; EC 2.3.2.32]
- cul3b (107551306): cullin-3 [K03869]
- cul3a (107567698): cullin-3-B-like isoform X1 [K03869]
- 107573626: cullin-3-B-like [K03869]
- 107598618: cullin-3-like [K03869]
- 107552779: cullin-2 [K03870]
- cul2 (107593107): LOW QUALITY PROTEIN: cullin-2 [K03870]
- 107569299: von Hippel-Lindau disease tumor suppressor-like [K03871]
- 107570200: von Hippel-Lindau disease tumor suppressor-like [K03871]
- 107582681: von Hippel-Lindau disease tumor suppressor-like isoform X1 [K03871]
- 107582682: von Hippel-Lindau disease tumor suppressor-like [K03871]
- vhl (107585106): von Hippel-Lindau disease tumor suppressor-like [K03871]
- elocb (107550711): transcription elongation factor B polypeptide 1 [K03872]
- 107560250: transcription elongation factor B polypeptide 1-like [K03872]
- 107584372: transcription elongation factor B polypeptide 1 [K03872]
- 107564001: transcription elongation factor B polypeptide 2-like [K03873]
- 107572540: transcription elongation factor B polypeptide 2 [K03873]
- 107583061: transcription elongation factor B polypeptide 2-like [K03873]
- 107548167: S-phase kinase-associated protein 2-like isoform X1 [K03875]
- 107551629: S-phase kinase-associated protein 2-like isoform X1 [K03875]
- 107558252: mitogen-activated protein kinase kinase kinase 1-like [K04416; EC 2.7.11.25]
- map3k1 (107560413): mitogen-activated protein kinase kinase kinase 1 [K04416; EC 2.7.11.25]
- siah1 (107549647): E3 ubiquitin-protein ligase Siah1-like isoform X1 [K04506; EC 2.3.2.27]
- 107580928: E3 ubiquitin-protein ligase Siah1 [K04506; EC 2.3.2.27]
- ube2l3a (107548991): ubiquitin-conjugating enzyme E2 L3-like [K04552; EC 2.3.2.23]
- ube2l3b (107599129): ubiquitin-conjugating enzyme E2 L3 [K04552; EC 2.3.2.23]
- 107599643: ubiquitin-conjugating enzyme E2 L3-like [K04552; EC 2.3.2.23]
- 107602229: ubiquitin-conjugating enzyme E2 L3-like [K04552; EC 2.3.2.23]
- 107555999: ubiquitin-conjugating enzyme E2 J2-like [K04554; EC 2.3.2.23]
- 107593951: ubiquitin-conjugating enzyme E2 J2-like [K04554; EC 2.3.2.23]
- 107599097: ubiquitin-conjugating enzyme E2 J2 [K04554; EC 2.3.2.23]
- 107551904: ubiquitin-conjugating enzyme E2 G2-like [K04555; EC 2.3.2.23]
- 107551905: ubiquitin-conjugating enzyme E2 G2-like [K04555; EC 2.3.2.23]
- ube2g2 (107581339): ubiquitin-conjugating enzyme E2 G2 isoform X1 [K04555; EC 2.3.2.23]
- prkn (107586494): E3 ubiquitin-protein ligase parkin [K04556; EC 2.3.2.31]
- ube2kb (107548370): ubiquitin-conjugating enzyme E2 K [K04649; EC 2.3.2.23]
- 107559588: ubiquitin-conjugating enzyme E2 K-like [K04649; EC 2.3.2.23]
- 107568662: ubiquitin-conjugating enzyme E2 K-like [K04649; EC 2.3.2.23]
- 107598271: ubiquitin-conjugating enzyme E2 K isoform X1 [K04649; EC 2.3.2.23]
- 107581717: E3 ubiquitin-protein ligase SMURF1-like isoform X1 [K04678; EC 2.3.2.26]
- 107583299: E3 ubiquitin-protein ligase SMURF2-like [K04678; EC 2.3.2.26]
- 107591759: E3 ubiquitin-protein ligase SMURF1 isoform X1 [K04678; EC 2.3.2.26]
- smurf2 (107602340): E3 ubiquitin-protein ligase SMURF2 isoform X1 [K04678; EC 2.3.2.26]
- 107568609: suppressor of cytokine signaling 1-like [K04694]
- 107577529: suppressor of cytokine signaling 1-like [K04694]
- 107590610: suppressor of cytokine signaling 1-like [K04694]
- 107590765: suppressor of cytokine signaling 1-like [K04694]
- 107552116: suppressor of cytokine signaling 3-like [K04696]
- 107556621: suppressor of cytokine signaling 3-like [K04696]
- 107581599: suppressor of cytokine signaling 3-like [K04696]
- socs3b (107601442): suppressor of cytokine signaling 3-like [K04696]
- 107553093: E3 SUMO-protein ligase PIAS1-like isoform X1 [K04706; EC 2.3.2.-]
- 107563476: E3 SUMO-protein ligase PIAS1-like [K04706; EC 2.3.2.-]
- 107583867: E3 SUMO-protein ligase PIAS1-like [K04706; EC 2.3.2.-]
- 107596961: E3 SUMO-protein ligase PIAS1-like isoform X1 [K04706; EC 2.3.2.-]
- cbl (107585540): E3 ubiquitin-protein ligase CBL isoform X1 [K04707; EC 2.3.2.27]
- 107601723: E3 ubiquitin-protein ligase CBL-like isoform X1 [K04707; EC 2.3.2.27]
- 107561284: E3 ubiquitin-protein ligase XIAP-like isoform X1 [K04725; EC 2.3.2.27]
- xiap (107600151): E3 ubiquitin-protein ligase XIAP-like isoform X1 [K04725; EC 2.3.2.27]
- 107555734: NEDD4-like E3 ubiquitin-protein ligase WWP2 [K05630; EC 2.3.2.26]
- wwp2 (107560080): NEDD4-like E3 ubiquitin-protein ligase WWP2 isoform X1 [K05630; EC 2.3.2.26]
- itchb (107550161): E3 ubiquitin-protein ligase Itchy homolog isoform X1 [K05632; EC 2.3.2.26]
- 107553903: E3 ubiquitin-protein ligase Itchy-like [K05632; EC 2.3.2.26]
- 107570999: E3 ubiquitin-protein ligase Itchy-like [K05632; EC 2.3.2.26]
- 107587635: E3 ubiquitin-protein ligase Itchy-like [K05632; EC 2.3.2.26]
- wwp1 (107572619): NEDD4-like E3 ubiquitin-protein ligase WWP1 [K05633; EC 2.3.2.26]
- 107573294: NEDD4-like E3 ubiquitin-protein ligase WWP1 [K05633; EC 2.3.2.26]
- 107556775: E3 ubiquitin-protein ligase Mdm2-like [K06643; EC 2.3.2.27]
- mdm2 (107590969): E3 ubiquitin-protein ligase Mdm2 isoform X1 [K06643; EC 2.3.2.27]
- ube2c (107560510): ubiquitin-conjugating enzyme E2 C [K06688; EC 2.3.2.23]
- 107587626: ubiquitin-conjugating enzyme E2 C-like [K06688; EC 2.3.2.23]
- 107553913: ubiquitin-conjugating enzyme E2 D4-like [K06689; EC 2.3.2.23]
- ube2d4 (107556230): ubiquitin-conjugating enzyme E2 D4 [K06689; EC 2.3.2.23]
- 107559289: ubiquitin-conjugating enzyme E2 D2 [K06689; EC 2.3.2.23]
- 107563169: ubiquitin-conjugating enzyme E2 D4 [K06689; EC 2.3.2.23]
- 107569418: ubiquitin-conjugating enzyme E2 D2-like [K06689; EC 2.3.2.23]
- 107583697: ubiquitin-conjugating enzyme E2 D4-like [K06689; EC 2.3.2.23]
- 107585246: ubiquitin-conjugating enzyme E2 D2-like isoform X1 [K06689; EC 2.3.2.23]
- 107587054: ubiquitin-conjugating enzyme E2 D2-like [K06689; EC 2.3.2.23]
- ube2d2 (107589096): ubiquitin-conjugating enzyme E2 D2 isoform X1 [K06689; EC 2.3.2.23]
- ube2d1b (107593498): ubiquitin-conjugating enzyme E2 D4-like [K06689; EC 2.3.2.23]
- 107595736: ubiquitin-conjugating enzyme E2 D2-like [K06689; EC 2.3.2.23]
- 107596568: ubiquitin-conjugating enzyme E2 D4-like isoform X1 [K06689; EC 2.3.2.23]
- rhobtb4 (107552568): rho-related BTB domain-containing protein 2-like isoform X1 [K07868]
- rhobtb2a (107553166): rho-related BTB domain-containing protein 2-like isoform X1 [K07868]
- 107553600: rho-related BTB domain-containing protein 1-like isoform X1 [K07868]
- 107574350: rho-related BTB domain-containing protein 2-like [K07868]
- 107588985: rho-related BTB domain-containing protein 2-like isoform X1 [K07868]
- rhobtb1 (107593502): rho-related BTB domain-containing protein 1 isoform X1 [K07868]
- 107596573: rho-related BTB domain-containing protein 1-like [K07868]
- rhobtb2b (107602072): rho-related BTB domain-containing protein 2-like [K07868]
- mid1 (107563871): E3 ubiquitin-protein ligase Midline-1 [K08285; EC 2.3.2.27]
- 107564314: E3 ubiquitin-protein ligase Midline-1-like [K08285; EC 2.3.2.27]
- 107553588: polyubiquitin-C isoform X1 [K08770]
- ubc (107567755): polyubiquitin-C isoform X1 [K08770]
- 107588961: polyubiquitin-C [K08770]
- stub1 (107556653): E3 ubiquitin-protein ligase CHIP [K09561; EC 2.3.2.27]
- 107561107: STIP1 homology and U box-containing protein 1-like [K09561; EC 2.3.2.27]
- 107561437: uncharacterized protein LOC107561437 [K10099]
- 107578216: F-box only protein 2-like [K10099]
- fbxo2 (107582401): F-box only protein 2-like [K10099]
- 107583755: DNA damage-binding protein 2-like [K10140]
- 107596991: DNA damage-binding protein 2 [K10140]
- 107558351: E3 ubiquitin-protein ligase RFWD2-like [K10143; EC 2.3.2.27]
- cop1 (107568985): E3 ubiquitin-protein ligase RFWD2 [K10143; EC 2.3.2.27]
- rchy1 (107594595): RING finger and CHY zinc finger domain-containing protein 1 [K10144; EC 2.3.2.27]
- 107598293: F-box/WD repeat-containing protein 7-like [K10260]
- fbxw7 (107600634): F-box/WD repeat-containing protein 7 isoform X1 [K10260]
- fbxw8 (107599639): F-box/WD repeat-containing protein 8-like [K10264]
- 107599997: F-box only protein 4-like [K10291]
- 107602866: F-box only protein 4-like isoform X1 [K10291]
- 107548461: kelch-like protein 13 isoform X1 [K10447]
- 107569301: kelch-like protein 9 isoform X1 [K10447]
- 107596129: kelch-like protein 13 isoform X1 [K10447]
- 107597372: kelch-like protein 9 isoform X1 [K10447]
- keap1b (107568396): kelch-like ECH-associated protein 1 [K10456]
- keap1a (107588875): kelch-like ECH-associated protein 1 isoform X1 [K10456]
- 107602621: kelch-like ECH-associated protein 1 [K10456]
- ercc8 (107548288): DNA excision repair protein ERCC-8 isoform X1 [K10570]
- 107599804: DNA excision repair protein ERCC-8-like [K10570]
- 107581827: DET1 homolog [K10571]
- 107583160: DET1 homolog [K10571]
- ube2a (107550780): ubiquitin-conjugating enzyme E2 A [K10573; EC 2.3.2.23]
- 107552373: ubiquitin-conjugating enzyme E2 A-like [K10573; EC 2.3.2.23]
- 107557918: ubiquitin-conjugating enzyme E2 A-like [K10573; EC 2.3.2.23]
- 107560437: ubiquitin-conjugating enzyme E2 A isoform X1 [K10573; EC 2.3.2.23]
- 107560466: ubiquitin-conjugating enzyme E2 A-like [K10573; EC 2.3.2.23]
- 107588833: ubiquitin-conjugating enzyme E2 A-like [K10573; EC 2.3.2.23]
- ube2b (107603267): ubiquitin-conjugating enzyme E2 B isoform X1 [K10574; EC 2.3.2.23]
- 107556945: ubiquitin-conjugating enzyme E2 G1-like [K10575; EC 2.3.2.23]
- 107587356: ubiquitin-conjugating enzyme E2 G1 [K10575; EC 2.3.2.23]
- 107595690: ubiquitin-conjugating enzyme E2 G1-like [K10575; EC 2.3.2.23]
- 107597432: ubiquitin-conjugating enzyme E2 G1-like isoform X1 [K10575; EC 2.3.2.23]
- 107580343: ubiquitin-conjugating enzyme E2 H-like [K10576; EC 2.3.2.23]
- 107587179: ubiquitin-conjugating enzyme E2 H-like [K10576; EC 2.3.2.23]
- ube2h (107592115): ubiquitin-conjugating enzyme E2 H [K10576; EC 2.3.2.23]
- 107550307: SUMO-conjugating enzyme UBC9-B [K10577]
- ube2ib (107554553): SUMO-conjugating enzyme UBC9 [K10577]
- 107565759: SUMO-conjugating enzyme UBC9-B-like [K10577]
- 107580145: SUMO-conjugating enzyme UBC9-B-like [K10577]
- 107583318: SUMO-conjugating enzyme UBC9-like [K10577]
- 107599751: SUMO-conjugating enzyme UBC9-A-like [K10577]
- ube2j1 (107562346): ubiquitin-conjugating enzyme E2 J1 [K10578; EC 2.3.2.23]
- 107570967: NEDD8-conjugating enzyme Ubc12 [K10579; EC 2.3.2.34]
- 107573069: NEDD8-conjugating enzyme Ubc12-like [K10579; EC 2.3.2.34]
- ube2na (107553972): ubiquitin-conjugating enzyme E2 N [K10580; EC 2.3.2.23]
- 107555890: ubiquitin-conjugating enzyme E2 N-like [K10580; EC 2.3.2.23]
- 107578262: ubiquitin-conjugating enzyme E2 N-like [K10580; EC 2.3.2.23]
- 107583816: ubiquitin-conjugating enzyme E2 N [K10580; EC 2.3.2.23]
- ube2o (107573494): (E3-independent) E2 ubiquitin-conjugating enzyme [K10581; EC 2.3.2.24]
- 107567491: ubiquitin-conjugating enzyme E2 Q2-like [K10582; EC 2.3.2.23]
- 107573786: ubiquitin-conjugating enzyme E2 Q2-like isoform X1 [K10582; EC 2.3.2.23]
- ube2ql1 (107584293): ubiquitin-conjugating enzyme E2Q-like protein 1 isoform X1 [K10582; EC 2.3.2.23]
- 107598865: ubiquitin-conjugating enzyme E2 Q2-like [K10582; EC 2.3.2.23]
- 107599763: ubiquitin-conjugating enzyme E2 Q2-like isoform X1 [K10582; EC 2.3.2.23]
- 107549462: ubiquitin-conjugating enzyme E2 S-like [K10583; EC 2.3.2.23]
- ube2s (107598418): ubiquitin-conjugating enzyme E2 S [K10583; EC 2.3.2.23]
- 107582885: ubiquitin-conjugating enzyme E2 Z-like [K10585; EC 2.3.2.23]
- ube2z (107585043): ubiquitin-conjugating enzyme E2 Z [K10585; EC 2.3.2.23]
- 107553750: baculoviral IAP repeat-containing protein 6-like [K10586; EC 2.3.2.23]
- 107583536: baculoviral IAP repeat-containing protein 6-like isoform X1 [K10586; EC 2.3.2.23]
- 107582722: ubiquitin-protein ligase E3A [K10587; EC 2.3.2.26]
- 107585142: ubiquitin-protein ligase E3A-like [K10587; EC 2.3.2.26]
- 107595925: ubiquitin-protein ligase E3B-like [K10588; EC 2.3.2.26]
- 107597296: ubiquitin-protein ligase E3B-like [K10588; EC 2.3.2.26]
- 107556065: ubiquitin-protein ligase E3C-like [K10589; EC 2.3.2.26]
- 107591004: ubiquitin-protein ligase E3C-like isoform X1 [K10589; EC 2.3.2.26]
- 107557818: E3 ubiquitin-protein ligase TRIP12 [K10590; EC 2.3.2.26]
- trip12 (107566684): E3 ubiquitin-protein ligase TRIP12 [K10590; EC 2.3.2.26]
- 107600906: E3 ubiquitin-protein ligase NEDD4-like [K10591; EC 2.3.2.26]
- 107571521: E3 ubiquitin-protein ligase HUWE1-like [K10592; EC 2.3.2.26]
- 107586534: E3 ubiquitin-protein ligase HUWE1-like isoform X1 [K10592; EC 2.3.2.26]
- 107565742: E3 ubiquitin-protein ligase UBR5-like [K10593; EC 2.3.2.26]
- ubr5 (107601971): E3 ubiquitin-protein ligase UBR5 [K10593; EC 2.3.2.26]
- 107565391: probable E3 ubiquitin-protein ligase HERC1 [K10594; EC 2.3.2.26]
- 107584638: probable E3 ubiquitin-protein ligase HERC1 [K10594; EC 2.3.2.26]
- herc1 (107586017): probable E3 ubiquitin-protein ligase HERC1 [K10594; EC 2.3.2.26]
- 107594191: LOW QUALITY PROTEIN: probable E3 ubiquitin-protein ligase HERC1 [K10594; EC 2.3.2.26]
- 107582805: E3 ubiquitin-protein ligase HERC2-like [K10595; EC 2.3.2.26]
- herc2 (107585186): E3 ubiquitin-protein ligase HERC2 [K10595; EC 2.3.2.26]
- 107585600: ubiquitin conjugation factor E4 A-like [K10596; EC 2.3.2.27]
- ube4a (107601729): ubiquitin conjugation factor E4 A [K10596; EC 2.3.2.27]
- 107570768: ubiquitin conjugation factor E4 B-like isoform X1 [K10597; EC 2.3.2.27]
- 107586519: LOW QUALITY PROTEIN: ubiquitin conjugation factor E4 B-like [K10597; EC 2.3.2.27]
- ppil2 (107599137): peptidyl-prolyl cis-trans isomerase-like 2 [K10598; EC 5.2.1.8]
- 107599634: peptidyl-prolyl cis-trans isomerase-like 2 [K10598; EC 5.2.1.8]
- 107550993: pre-mRNA-processing factor 19-like [K10599; EC 2.3.2.27]
- prpf19 (107554677): pre-mRNA-processing factor 19 [K10599; EC 2.3.2.27]
- ubox5 (107568106): RING finger protein 37 [K10600; EC 2.3.2.27]
- 107563593: E3 ubiquitin-protein ligase synoviolin-like isoform X1 [K10601; EC 2.3.2.27]
- syvn1 (107598309): E3 ubiquitin-protein ligase synoviolin isoform X1 [K10601; EC 2.3.2.27]
- nhlrc1 (107569056): E3 ubiquitin-protein ligase NHLRC1 [K10602; EC 2.3.2.27]
- 107579220: autoimmune regulator-like [K10603]
- 107589913: autoimmune regulator-like [K10603]
- 107554032: probable E3 ubiquitin-protein ligase MGRN1 isoform X1 [K10604; EC 2.3.2.27]
- 107584113: probable E3 ubiquitin-protein ligase MGRN1 isoform X1 [K10604; EC 2.3.2.27]
- mgrn1b (107596812): E3 ubiquitin-protein ligase MGRN1 isoform X1 [K10604; EC 2.3.2.27]
- 107585345: E3 ubiquitin-protein ligase FANCL-like isoform X1 [K10606; EC 2.3.2.27]
- 107563405: E3 ubiquitin-protein ligase TRIM32-like [K10607; EC 2.3.2.27]
- 107564424: E3 ubiquitin-protein ligase TRIM32-like [K10607; EC 2.3.2.27]
- 107577452: E3 ubiquitin-protein ligase TRIM37-like isoform X1 [K10608; EC 2.3.2.27]
- 107589414: E3 ubiquitin-protein ligase TRIM37-like [K10608; EC 2.3.2.27]
- cul4b (107550760): cullin-4B-like [K10609]
- 107561204: cullin-4B-like [K10609]
- cul4a (107572929): cullin-4A [K10609]
- ddb1 (107567482): DNA damage-binding protein 1 [K10610]
- 107599771: DNA damage-binding protein 1-like [K10610]
- 107557824: RING-box protein 2 [K10611]
- 107563517: RING-box protein 2-like [K10611]
- 107548163: cullin-5-like isoform X1 [K10612]
- 107551625: cullin-5-like [K10612]
- 107554266: cullin-5-like [K10612]
- cul5a (107582587): cullin-5 isoform X1 [K10612]
- 107583224: probable E3 ubiquitin-protein ligase HERC3 [K10614; EC 2.3.2.26]
- 107594447: probable E3 ubiquitin-protein ligase HERC3 [K10614; EC 2.3.2.26]
- 107562384: probable E3 ubiquitin-protein ligase HERC4 [K10615; EC 2.3.2.26]
- herc4 (107565069): probable E3 ubiquitin-protein ligase HERC4 [K10615; EC 2.3.2.26]
- 107585558: SUMO-activating enzyme subunit 1-like [K10684; EC 6.2.1.45]
- 107601738: SUMO-activating enzyme subunit 1 isoform X1 [K10684; EC 6.2.1.45]
- uba2 (107581835): SUMO-activating enzyme subunit 2 [K10685; EC 6.2.1.45]
- 107583129: SUMO-activating enzyme subunit 2-like [K10685; EC 6.2.1.45]
- 107558885: NEDD8-activating enzyme E1 catalytic subunit isoform X1 [K10686; EC 6.2.1.64]
- 107580149: NEDD8-activating enzyme E1 catalytic subunit-like [K10686; EC 6.2.1.64]
- 107600288: NEDD8-activating enzyme E1 catalytic subunit-like isoform X1 [K10686; EC 6.2.1.64]
- 107556276: NEDD8-conjugating enzyme UBE2F-like [K10687; EC 2.3.2.34]
- 107566887: NEDD8-conjugating enzyme UBE2F isoform X1 [K10687; EC 2.3.2.34]
- ube2wa (107550716): ubiquitin-conjugating enzyme E2 W-like [K10688; EC 2.3.2.23, 2.3.2.25]
- 107585923: ubiquitin-conjugating enzyme E2 W [K10688; EC 2.3.2.23, 2.3.2.25]
- 107589971: probable ubiquitin-conjugating enzyme E2 W-B [K10688; EC 2.3.2.23, 2.3.2.25]
- uba6 (107551577): ubiquitin-like modifier-activating enzyme 6 isoform X1 [K10699; EC 6.2.1.45]
- 107591547: ubiquitin-like modifier-activating enzyme 6 [K10699; EC 6.2.1.45]
- anapc13 (107561055): anaphase-promoting complex subunit 13 [K12456]
- 107584553: E3 ubiquitin-protein ligase NEDD4-like isoform X1 [K13305; EC 2.3.2.26]
- 107600891: E3 ubiquitin-protein ligase NEDD4-like [K13305; EC 2.3.2.26]
- 107548174: baculoviral IAP repeat-containing protein 2-like isoform X1 [K16060]
- 107551643: baculoviral IAP repeat-containing protein 2-like isoform X1 [K16060]
- 107594456: baculoviral IAP repeat-containing protein 7-A-like [K16061]
- 107601340: baculoviral IAP repeat-containing protein 7-like isoform X1 [K16061]
- 107552547: E3 SUMO-protein ligase PIAS2-like [K16063; EC 2.3.2.-]
- pias2 (107602018): E3 SUMO-protein ligase PIAS2-like isoform X1 [K16063; EC 2.3.2.-]
- pias4b (107549810): E3 SUMO-protein ligase PIAS4-like [K16065; EC 2.3.2.27]
- 107586389: E3 SUMO-protein ligase PIAS4-like isoform X1 [K16065; EC 2.3.2.27]
- 107596878: E3 SUMO-protein ligase PIAS4-like [K16065; EC 2.3.2.27]
- ube2e1 (107565235): ubiquitin-conjugating enzyme E2 E1 [K20217; EC 2.3.2.23]
- 107568876: ubiquitin-conjugating enzyme E2 E2 [K20217; EC 2.3.2.23]
- ube2e2 (107592107): ubiquitin-conjugating enzyme E2 E2 isoform X1 [K20217; EC 2.3.2.23]
- ube2e3 (107601395): ubiquitin-conjugating enzyme E2 E3 [K20217; EC 2.3.2.23]
- 107601609: ubiquitin-conjugating enzyme E2 E3-like [K20217; EC 2.3.2.23]
- 107601610: ubiquitin-conjugating enzyme E2 E3-like [K20217; EC 2.3.2.23]
- 107548831: E3 ubiquitin-protein ligase CBL-B-like [K22517; EC 2.3.2.27]
- 107576804: E3 ubiquitin-protein ligase CBL-B-like [K22517; EC 2.3.2.27]
- 107593659: E3 ubiquitin-protein ligase CBL-like isoform X1 [K22518; EC 2.3.2.27]
- 107595708: E3 ubiquitin-protein ligase CBL-like [K22518; EC 2.3.2.27]
- anapc15 (107557664): anaphase-promoting complex subunit 15 [K25228]
- 107568471: anaphase-promoting complex subunit 15-like [K25228]
- 107595164: anaphase-promoting complex subunit 16 [K25229]
- anapc16 (107597774): anaphase-promoting complex subunit 16 [K25229]
